Organism: Homo sapiens
Evidence: text mining, prediction, high-throughput screens or automatic expansion of pathway diagrams; not curated as such by hand

Text-mined or predicted regulation:
E2F4 (Transcription factor E2F4) regulates transcription of [this gene product] [HTRIdb, RegNetwork, TRED, DoRothEA confidence D; PMID 17531812]
NEUROG3 (Neurogenin-3) induces transcription of [this gene product] [GEREDB; PMID 18394599]
Transcription factors without a cited paper, each regulates transcription of [this gene product]: CEBPA, CTCF, EGR1, ETS1, FOXA1, HNF4A, MITF, SOX2, STAT1, TFAP2C, ZNF263 [PAZAR, DoRothEA confidence D]; ESR1 [HOCOMOCO, PAZAR, DoRothEA confidence C]; REST [ENCODE-proximal, ReMap, DoRothEA confidence D]
Phosphorylation at Ser53 by PLK1 [REACH; PMID 26899266]

Target: MYT1
Identifier: Q01538
Protein name: Myelin transcription factor 1